Organism: Jiangella ureilytica. Proteins placed by automatic annotation (unreviewed entries).

Sub-pathway: FAD from FMN
Step 1 of 1: FAD synthase (EC 2.7.7.2); riboflavin kinase (EC 2.7.1.26). Genes: E1212_00630 (A0A4R4S2I3)
  FMN + ATP + H(+) = FAD + diphosphate [RHEA:17237]
  riboflavin + ATP = FMN + ADP + H(+) [RHEA:14357]

Pathway: FAD biosynthesis (cofactor biosynthesis) in Jiangella ureilytica.
